Organism: Neotamlana nanhaiensis. Proteins placed by automatic annotation (unreviewed entries).

Member: tRNA-guanosine(34) preQ1 transglycosylase (EC 2.4.2.29). Genes: tgt (PK35_07405, A0A0D7W3G8)
  7-aminomethyl-7-carbaguanine + guanosine(34) in tRNA = 7-aminomethyl-7-carbaguanosine(34) in tRNA + guanine [RHEA:24104]
Member: S-adenosylmethionine:tRNA ribosyltransferase-isomerase (EC 2.4.99.17). Genes: queA (PK35_10135, A0A0D7W088)
  7-aminomethyl-7-carbaguanosine(34) in tRNA + S-adenosyl-L-methionine = epoxyqueuosine(34) in tRNA + adenine + L-methionine + 2 H(+) [RHEA:32155]
Member: epoxyqueuosine reductase (EC 1.17.99.6). Genes: queG (PK35_09490, A0A0D7VZX6)
  epoxyqueuosine(34) in tRNA + AH2 = queuosine(34) in tRNA + A + H2O [RHEA:32159]

Pathway: tRNA-queuosine biosynthesis (trna modification) in Neotamlana nanhaiensis.
